Organism: Jaculus jaculus. Proteins placed by automatic annotation (unreviewed entries).

Sub-pathway: IMP from AMP
Step 1 of 1: AMP deaminase (EC 3.5.4.6). Genes: Ampd3 (A0A8C5K8Q9), Ampd1 (A0A8C5L8B7), Ampd2 (A0A8C5L958)
  AMP + H2O + H(+) = IMP + NH4(+) [RHEA:14777]

Sub-pathway: IMP from hypoxanthine
Step 1 of 1: hypoxanthine phosphoribosyltransferase (EC 2.4.2.8). Genes: Hprt1 (A0A8C5LK77)
  GMP + diphosphate = guanine + 5-phospho-alpha-D-ribose 1-diphosphate [RHEA:25424]
  IMP + diphosphate = hypoxanthine + 5-phospho-alpha-D-ribose 1-diphosphate [RHEA:17973]

Pathway: IMP biosynthesis via salvage pathway (purine metabolism) in Jaculus jaculus.
